Organism: Oryza alta
Source: MapMan bin assignment (PLAZA 5.0)

Monofunctional enoyl-CoA hydratase (3):
GWHGAZTO098960, GWHGAZTO098959, GWHGAZTO052551

Monofunctionial hydroxyacyl-CoA dehydrogenase (2):
GWHGAZTO093038, GWHGAZTO081186

MapMan bin: Lipid metabolism > lipid degradation > fatty acid degradation > alternative beta-oxidation
Identifier: 5.7.3.3
Parent bin: Lipid metabolism > lipid degradation > fatty acid degradation
Child terms with annotated genes: Lipid metabolism > lipid degradation > fatty acid degradation > alternative beta-oxidation > monofunctional enoyl-CoA hydratase (3); Lipid metabolism > lipid degradation > fatty acid degradation > alternative beta-oxidation > monofunctionial hydroxyacyl-CoA dehydrogenase (2)
